One subsystem of Chlorella Ohadii GEM (fayazsoleymani/c_ohadii_GEM), a genome-scale metabolic model of Chlorella ohadii: 4 reactions and 4 genes.

- geranylgeranyl diphosphate + homogentisate + H+ -> 2-methyl-6-geranylgeranyl-1,4-benzoquinol + diphosphate + CO2 in the thylakoidPlastid. homogentisate geranylgeranyl transferase (EC 2.5.1.116), encoded by KAI7843132.1.
- gamma-tocotrienol + S-adenosyl-L-methionine -> S-adenosyl-L-homocysteine + alpha-tocotrienol + H+ in the cytoplasm. gamma-tocotrienol methyltransferase (EC 2.1.1.95), encoded by KAI7842419.1.
- delta-tocotrienol + S-adenosyl-L-methionine -> S-adenosyl-L-homocysteine + beta-tocotrienol + H+ in the cytoplasm. delta-tocotrienol methyltransferase (EC 2.1.1.95), encoded by KAI7842419.1.
- S-adenosyl-L-methionine + 2-methyl-6-geranylgeranyl-1,4-benzoquinol -> 2,3-dimethyl-6-geranylgeranyl-1,4-benzoquinol + S-adenosyl-L-homocysteine + H+ in the chloroplast. 2-methyl-6-geranylgeranyl-1,4-benzoquinol methyltransferase (EC 2.1.1.295), encoded by KAI7837904.1 or KAI7840344.1.

Genes: KAI7843132.1, KAI7842419.1, KAI7837904.1, KAI7840344.1

Subsystem: vitamin E biosynthesis (tocotrienols)